Phosphonate and phosphinate metabolism in unclassified Sutterellaceae (metagenomic species pangenome msp_1728)
Subsystem of Gut microbiome atlas model msp_1728, a genome-scale metabolic model of unclassified Sutterellaceae (metagenomic species pangenome msp_1728). It holds 5 reactions.
The model file names no subsystems; reactions are grouped by the subsystem or pathway that their identifiers have in BiGG, VMH, KEGG or MetaCyc, so a group may be only a fragment of its pathway.

reaction | equation | compartment | EC | gene rule | PMID
rxn00462: Phosphoenolpyruvate 2,3-phosphonomutase | Phosphoenolpyruvate → H+ + 3-Phosphonopyruvate | cytosol | 5.4.2.9 | - | -
rxn02900: (2-Aminoethyl)phosphonate:pyruvate aminotransferase | Pyruvate + Ciliatine ⇌ L-Alanine + Phosphonoacetaldehyde | cytosol | 2.6.1.37 | - | -
rxn00537: 2-Phosphonoacetaldehyde phosphonohydrolase | H2O + Phosphonoacetaldehyde → Phosphate + Acetaldehyde | cytosol | 3.11.1.1 | - | -
rxn02961: CTP:ethanolamine-phosphate cytidylyltransferase | CTP + H+ + Ciliatine ⇌ PPi + CMPciliatine | cytosol | 2.7.7.14 | - | -
rxn14043: acetyl-CoA:demethylphosphinothricin N-acetyltransferase | Acetyl-CoA + Demethylphosphinothricin ⇌ CoA + N-Adpt | cytosol | 2.3.1.-, 2.3.1.183 | - | -